Organism: Rattus norvegicus (translated from human by orthology)

Regulation collected from pathway and interaction resources:
Plg activates [this gene product] [HPRD, Wang; PMID 9548733]
Signalling regulators without a cited paper, each activates [this gene product]: A0A8I6A5V4, Olr1, Rasgrf1, Snca [Wang]
Signalling regulators without a cited paper, each inhibits [this gene product]: Il4 [Wang]
Ets1 induces transcription of [this gene product] [DoRothEA-A, ExTRI, GEREDB, HTRI, HTRIdb, NTNU.Curated, RegNetwork, TRED, TRRUST, DoRothEA confidence A; PMID 10358095, 10949659, 11556732, 12034715, 16127276, 16652151, 18639639, 23934190, 24111521, 8683934]
Jun (Transcription factor Jun) induces transcription of [this gene product] [ExTRI, GEREDB, RegNetwork, TRED, TRRUST, DoRothEA confidence A; PMID 1429874, 14755151, 15777790, 23608488, 8957070, 9334186]
Fos (Protein c-Fos) induces transcription of [this gene product] [ExTRI, GEREDB, KEGG, RegNetwork, TRED, TRRUST, DoRothEA confidence A; PMID 20609072, 23608488, 8921230, 8957070, 9334186]
Ets2 induces transcription of [this gene product] [ExTRI, GEREDB, RegNetwork, TRED, TRRUST, DoRothEA confidence A; PMID 10358095, 8957070, 9334186]
Rela induces transcription of [this gene product] [ExTRI, RegNetwork, TFactS, TRED, TRRUST, DoRothEA confidence A; PMID 11376631, 20360864, 22253074]
Cebpb (CCAAT/enhancer-binding protein beta) induces transcription of [this gene product] [ExTRI, GEREDB, KEGG; PMID 19723873, 21917825]
Erg represses transcription of [this gene product] [DoRothEA-A, ExTRI, HTRI, HTRIdb, IntAct, NTNU.Curated, RegNetwork, TRED, DoRothEA confidence A; PMID 8957070, 9334186]
Etv6 represses transcription of [this gene product] [ExTRI, NTNU.Curated; PMID 10913166, 11439334]
Nfkb1 induces transcription of [this gene product] [DoRothEA-A, HTRI, HTRIdb, KEGG, RegNetwork, TRED, TRRUST, DoRothEA confidence A; PMID 11376631, 19275880]
Tcf20 induces transcription of [this gene product] [ExTRI, SIGNOR; PMID 10995766, 7760812]
Znf148 (Zinc finger protein 148) induces transcription of [this gene product] [DoRothEA-A, ExTRI, HTRI, HTRIdb, TRRUST, DoRothEA confidence A; PMID 15003528, 19275880]
A0A8I6ADL6 regulates transcription of [this gene product] [TRRUST; PMID 11376631]
A6IHU9 induces transcription of [this gene product] [TRRUST, DoRothEA confidence D; PMID 22184093]
Etv1 induces transcription of [this gene product] [ExTRI, NTNU.Curated; PMID 12054346]
Zmynd8 represses transcription of [this gene product] [SIGNOR; PMID 27477906]
Binding partners, no direction known: [this gene product] [HINT, HPRD; PMID 10422833, 10543949, 10579818, 10639284, 10669564, 10877850, 11150165, 11297453, 11316871, 11327577, 16603129, 23660647, 9288970, 9733482, 9873489, 9888835]; Timp1 [HINT, HPRD, Lit-BM-17, SPIKE; PMID 12475252, 12834347, 31040180, 35101440, 8535233, 9288970]; Timp3 [HINT, HPRD; PMID 11827795, 19643179]

Target: Mmp3
Identifier: A0A0G2KA34